Organism: Trifolium pratense
Source: RedcloverCyc enzyme list, placed on PMN pathways by enzyme name (computationally predicted pathway/genome database)

Steps:
1. H2O + α-D-glucopyranose 1-phosphate => phosphate + D-glucopyranose (EC 3.1.3.10; location: periplasm (sensu Gram-negative Bacteria), cytosol)
   no enzyme is linked to this step in the database
2. a ubiquinone [inner membrane (sensu Gram-negative Bacteria)] + D-glucopyranose [out] => a ubiquinol [inner membrane (sensu Gram-negative Bacteria)] + D-glucono-1,5-lactone [out] (EC 1.1.5.2; location: inner membrane (sensu Gram-negative Bacteria))
   enzyme: glucose dehydrogenase, encoded by TP57577_TGAC_V2_GENE38441
3. D-glucono-1,5-lactone + H2O => H+ + D-gluconate (EC 3.1.1.17; spontaneous)
4. D-glucopyranose + ATP => D-glucopyranose 6-phosphate + ADP + H+ (EC 2.7.1.1, 2.7.1.2)
   enzyme: hexokinase, encoded by TP57577_TGAC_V2_GENE10219, TP57577_TGAC_V2_GENE7477, TP57577_TGAC_V2_GENE33509, TP57577_TGAC_V2_GENE33537, TP57577_TGAC_V2_GENE37960, TP57577_TGAC_V2_GENE24854, TP57577_TGAC_V2_GENE23495, TP57577_TGAC_V2_GENE35438, TP57577_TGAC_V2_GENE26397, TP57577_TGAC_V2_GENE40352
   enzyme: glucokinase, encoded by TP57577_TGAC_V2_GENE22427
   follows step 1
5. α-D-glucopyranose 1-phosphate <=> D-glucopyranose 6-phosphate (EC 5.4.2.2)
   enzyme: phosphoglucomutase, encoded by TP57577_TGAC_V2_GENE38283, TP57577_TGAC_V2_GENE1920, TP57577_TGAC_V2_GENE32691, TP57577_TGAC_V2_GENE17409

Genes (16): TP57577_TGAC_V2_GENE38441, TP57577_TGAC_V2_GENE10219, TP57577_TGAC_V2_GENE7477, TP57577_TGAC_V2_GENE33509, TP57577_TGAC_V2_GENE33537, TP57577_TGAC_V2_GENE37960, TP57577_TGAC_V2_GENE24854, TP57577_TGAC_V2_GENE23495, TP57577_TGAC_V2_GENE35438, TP57577_TGAC_V2_GENE26397, TP57577_TGAC_V2_GENE40352, TP57577_TGAC_V2_GENE22427, TP57577_TGAC_V2_GENE38283, TP57577_TGAC_V2_GENE1920, TP57577_TGAC_V2_GENE32691, TP57577_TGAC_V2_GENE17409

This is the pathway glucose and glucose-1-phosphate degradation

Identifier: GLUCOSE1PMETAB-PWY
Pathway class: Sugar Degradation
Linked pathways: α-D-glucopyranose 1-phosphate -> glycogen degradation I -> D-galactose degradation I (Leloir pathway)
Evidence in the reference record: experimental

Summary (from the reference record of this pathway):
General Background

It is well known that Escherichia coli can use glucose as a sole source of carbon and energy. The D isomer of glucose is widely found in nature and the β-D-glucopyranose anomer is predominant in aqueous solution [Franks87]. Exogenous β-D-glucopyranose enters the cell through outer membrane porins and is then actively transported into the cell via the inner membrane phosphotransferase system (PTS) which transforms it into β-D-glucose 6-phosphate as it crosses the cell membrane. β-D-glucose 6-phosphate is also produced biosynthetically during gluconeogenesis. β-D-glucose 6-phosphate is one of the basic precursor metabolites for biosynthetic pathways. It is also a substrate for the central degradative pathways glycolysis and the pentose phosphate cycle.

Escherichia coli can also grow on exogenously supplied glucose-1-phosphate (minimal medium containing glucose 1-phosphate) as sole carbon source [PMID 1648777]. Endogenous α-D-glucopyranose 1-phosphate is an intermediate in the metabolism of glycogen and D-galactose. It is a building block for the sugar nucleotide UDP-α-D-glucose, which is used in some biosynthetic pathways. Reviewed by Mayer, C. and W. Boos in [ECOSAL] (see below).

About This Pathway

The dashed line connecting D-glucose with β-D-glucopyranose is meant to show that the pathway is possible, but incompletely defined. The anomeric form (α or β) of the D-glucose product of EC 3.1.3.10 is not specified by the EC and it was not found in the literature for the indicated phosphatases. However, if α-D-glucopyranose is produced, it may either spontaneously convert to β-D-glucopyranose, or Escherichia coli aldose-1-epimerase (mutarotase, EC 5.1.3.3) could convert it to β-D-glucopyranose [PMID 7966338] and in [PMID 4711601].

Substrates β-D-glucopyranose and α-D-glucopyranose 1-phosphate may be derived from exogenous sources, or endogenously produced, as indicated by the input pathway links. In general, the ability to utilize sugars and their modes of utilization are strain-dependent in Escherichia coli.

Exogenous β-D-glucopyranose uptake via the PTS curbs the utilization of other exogenous sugars, which is known as the glucose effect. This effect is lost if β-D-glucopyranose becomes limiting. Under these conditions β-D-glucopyranose can also enter the cell without phosphorylation, via outer membrane porins and the Mgl ABC transporter (not shown).

Endogenous β-D-glucopyranose can be produced by pathways for the degradation of glucose-containing disaccharides such as maltose (see pathway glycogen degradation I) α,α-trehalose, α-lactose and melibiose, as shown in the pathway links. In contrast to exogenous β-D-glucopyranose which is phosphorylated by the PTS, endogenous β-D-glucopyranose is phosphorylated by glucokinase before entering central metabolism, as shown in the pathway links (in [PMID 9023215]). More recently, a role for glucokinase and glucose in a complex regulatory mechanism for maltose utilization involving Glk, MalT, Mlc and PtsG has been proposed [PMID 19028900].

It is possible that high levels of β-D-glucopyranose could accumulate inside the cell under certain conditions. It has been shown that the maltose acetyltransferase product of gene maa efficiently acetylates both maltose and β-D-glucopyranose (not shown). Evidence suggests that acetylation could be a detoxification mechanism in which acetylated β-D-glucopyranose diffuses from the cell [PMID 7012137, 1856235].

There is evidence that β-D-glucopyranose can be oxidized to D-glucono-1,5-lactone (glucono-δ-lactone) by inner membrane glucose dehydrogenase. However, the fate of the D-glucono-1,5-lactone remains unclear. It has been reported that membrane vesicles from glucose-grown Escherichia coli oxidized glucose to gluconate in the presence of pyrroloquinoline quinone, a cofactor for glucose dehydrogenase [PMID 3926746]. A gluconolactonase (EC 3.1.1.17) has been partially characterized in Escherichia coli, but its D-gluconate product was not specifically identified [PMID 4625870] and no gene encoding this enzyme has been identified. D-gluconate can be degraded by a glucose utilization pathway that was described early [PMID 14882337], as shown in the pathway link. In addition, more recent work suggested possible excretion of D-gluconate although this compound was not specifically identified [PMID 20215780].

α-D-glucopyranose 1-phosphate is reversibly converted by phosphoglucomutase to α-D-glucose 6-phosphate. α-D-glucopyranose 1-phosphate is used in glycogen biosynthesis (see glycogen biosynthesis I (from ADP-D-Glucose)) and is produced during glycogen degradation (see glycogen degradation I). α-D-glucose 6-phosphate may spontaneously convert to β-D-glucose 6-phosphate in the physiological pH range [PMID 14275652]. In addition, a glucose-6-phosphate 1-epimerase had been identified in Escherichia coli ATCC 9637 that could catalyze this production of β-D-glucose 6-phosphate.

Several phosphatases may catalyze the production of D-glucose (anomeric form unspecified) from α-D-glucopyranose 1-phosphate. The product of gene agp is a periplasmic enzyme that scavenges glucose and allows Escherichia coli to grow with glucose-1-phosphate as sole carbon source [PMID 1648777] and in [PMID 12782623].

Reviewed in Mayer, C. and W. Boos (2005) "Hexose/Pentose and Hexitol/Pentitol Metabolism." EcoSal module 3.4.1 [ECOSAL].
